Organism: Thermoanaerobacter wiegelii Rt8.B1. Proteins placed by automatic annotation (unreviewed entries).

Sub-pathway: (S)-tetrahydrodipicolinate from L-aspartate
Step 1 of 4: aspartate kinase (EC 2.7.2.4). Genes: Thewi_1338 (G2MWL2)
  L-aspartate + ATP = 4-phospho-L-aspartate + ADP [RHEA:23776]
Step 2 of 4: aspartate-semialdehyde dehydrogenase (EC 1.2.1.11). Genes: asd (Thewi_0917, G2MX60)
  L-aspartate 4-semialdehyde + phosphate + NADP(+) = 4-phospho-L-aspartate + NADPH + H(+) [RHEA:24284]
Step 3 of 4: 4-hydroxy-tetrahydrodipicolinate synthase (EC 4.3.3.7). Genes: dapA (Thewi_0370, G2MUV8), Thewi_1727 (G2MVJ4), dapA (Thewi_0916, G2MX59)
  L-aspartate 4-semialdehyde + pyruvate = (2S,4S)-4-hydroxy-2,3,4,5-tetrahydrodipicolinate + H2O + H(+) [RHEA:34171]
Step 4 of 4: 4-hydroxy-tetrahydrodipicolinate reductase (EC 1.17.1.8). Genes: dapB (Thewi_0915, G2MX58)
  (S)-2,3,4,5-tetrahydrodipicolinate + NADP(+) + H2O = (2S,4S)-4-hydroxy-2,3,4,5-tetrahydrodipicolinate + NADPH + H(+) [RHEA:35331]
  (S)-2,3,4,5-tetrahydrodipicolinate + NAD(+) + H2O = (2S,4S)-4-hydroxy-2,3,4,5-tetrahydrodipicolinate + NADH + H(+) [RHEA:35323]

Sub-pathway: LL-2,6-diaminopimelate from (S)-tetrahydrodipicolinate (acetylase route)
Step 1 of 3: tetrahydrodipicolinate N-acetyltransferase (EC 2.3.1.89). Genes: dapH (Thewi_0914, G2MX57)
  (S)-2,3,4,5-tetrahydrodipicolinate + acetyl-CoA + H2O = L-2-acetamido-6-oxoheptanedioate + CoA [RHEA:13085]

Sub-pathway: DL-2,6-diaminopimelate from LL-2,6-diaminopimelate
Step 1 of 1: diaminopimelate epimerase (EC 5.1.1.7). Genes: dapF (Thewi_1467, G2MR92)
  (2S,6S)-2,6-diaminopimelate = meso-2,6-diaminopimelate [RHEA:15393]

Sub-pathway: L-lysine from DL-2,6-diaminopimelate
Step 1 of 1: diaminopimelate decarboxylase (EC 4.1.1.20). Genes: lysA (Thewi_1954, G2MRH2)
  meso-2,6-diaminopimelate + H(+) = L-lysine + CO2 [RHEA:15101]

Pathway: L-lysine biosynthesis via DAP pathway (amino-acid biosynthesis) in Thermoanaerobacter wiegelii Rt8.B1.
